# ABC transporters - Chlamydia pneumoniae TW-183
KEGG pathway cpt02010
Organism: Chlamydia pneumoniae TW-183 (Prokaryotes > Bacteria > Chlamydiota > Chlamydia)
Projected from a reference pathway through KEGG orthologs, so not all of it need apply to this organism.
Class: Environmental Information Processing > Membrane transport

Interactions and regulation (reference wiring, genes placed by orthology)
* L-Arginine is linked to CpB0502 [artJ] (relation type not given).
* Lipoprotein is linked to the complex of CpB0255 [lolD] + CpB0256 [lolC_E_F] (relation type not given).
* L-Arginine/L-Lysine/L-Histidine is linked to the complex of CpB0195 [artQ] + CpB0194 [artR] (relation type not given).
* Lipopolysaccharide is linked to the complex of CpB0751 [lptB] + CpB1032 [lptG] + CpB1034 [lptF] (relation type not given).
* D-Methionine is linked to the complex of CpB0288 [metN] + CpB0287 [metI] + CpB0286 [metQ] (relation type not given).
* Oligopeptide is linked to the complex of oppD + oppF + oppC + oppB + CpB0198 [oppA] (relation type not given).
* Zinc cation is linked to the complex of CpB0563 [znuC] + CpB0565 [znuB] + CpB0562 [znuA] (relation type not given).
* Zinc cation/Manganese/Fe2+ is linked to the complex of CpB0355 [troB] + CpB0353 [troD] + CpB0354 [troC] + CpB0356 [troA] (relation type not given).

Genes
* CpB0502: arginine-binding periplasmic protein 2 precursor [K09996]
* CpB0195: ABC amino acid transporter permease [K17077]
* CpB0194: amino acid transport ATP-binding protein [K23060; EC 7.4.2.1]
* CpB0286: gene encoding a 29 kDa immunogenic protein [K02073]
* CpB0287: ABC transporter [K02072]
* CpB0288: amino-acid ABC transporter protein [K02071]
* CpB0198: oligopeptide ABC transport system substrate-binding protein oppA precursor [K15580]
* oppB (CpB0202): oligopeptide transport system permease protein [K15581]
* oppC (CpB0203): oligopeptide ABC transporter (permease) [K15582]
* oppF (CpB0205): oligopeptide transport protein [K15583]
* oppD (CpB0204): oligopeptide transport ATP-binding protein [K10823]
* CpB0562: adhesin B protein [K09815]
* CpB0565: iron transport protein [K09816]
* CpB0563: ABC transporter ATPase [K09817; EC 7.2.2.20]
* CpB0356: periplasmic substrate binding protein TroA [K11707]
* CpB0354: putative integral membrane protein [K11708]
* CpB0353: putative integral membrane protein [K11709]
* CpB0355: ABC transporter [K11710; EC 7.2.2.5]
* CpB0256: hypothetical protein [K09808]
* CpB0255: ABC transporter ATPase [K09810; EC 7.6.2.-]
* CpB1034: hypothetical protein [K07091]
* CpB1032: hypothetical protein [K11720]
* CpB0751: ABC transporter [K06861; EC 7.5.2.5]
